A KEGG organism pathway
Organism: Listeria ivanovii subsp. ivanovii PAM 55 (Prokaryotes > Bacteria > Bacilli > Listeria)
Projected from a reference pathway through KEGG orthologs, so not all of it need apply to this organism.

## Interactions and regulation (reference wiring, genes placed by orthology)
- LIV_0048 [agrC] activates LIV_0049 [agrA] by phosphorylation.
- LIV_0049 [agrA] induces expression of LIV_0049 [agrA], LIV_0048 [agrC] and LIV_0046 [agrB].
- LIV_1241 [luxS] is linked to R-THMF (relation type not given).
- LIV_0046 [agrB] is linked to LIV_0048 [agrC] via GBAP.
- LIV_0049 [agrA] induces expression of LIV_1848 [sspA].

## Genes
- LIV_1241: Putative autoinducer-2 production protein [K07173; EC 4.4.1.21]
- LIV_1246: Putative host factor-1 protein [K03666]
- trpE (LIV_1599): Putative anthranilate synthase alpha subunit [K01657; EC 4.1.3.27]
- trpG (LIV_1598): Putative anthranilate synthase beta subunit [K01658; EC 4.1.3.27]
- LIV_2598: Putative two components response regulator KdpE [K07667]
- LIV_2275: Putative glutamate decarboxylase [K01580; EC 4.1.1.15]
- LIV_2340: Putative glutamate decarboxylase [K01580; EC 4.1.1.15]
- LIV_0035: Putative amino acid transporter [K20265]
- LIV_2274: Putative amino acid antiporter (acid resistance) [K20265]
- LIV_1141: Putative unknown protein [K09936]
- LIV_1142: Putative unknown protein [K09936]
- LIV_0046: Putative Staphylococcus two-component sensor histidine kinase AgrB [K07813]
- LIV_0048: Putative sensor histidine kinase (AgrC from Staphylococcus) [K07706; EC 2.7.13.3]
- LIV_0049: Putative 2-components response regulator protein (AgrA from Staphylococcus) [K07707]
- hly (LIV_0172): Putative listeriolysin O precursor [K11031]
- LIV_0131: Putative dipeptide ABC transporter (binding protein) [K15580]
- LIV_2183: Putative pheromone ABC transporter (binding protein) [K15580]
- LIV_2182: Putative oligopeptide ABC transporter (permease) [K15581]
- LIV_2181: Putative oligopeptide ABC transporter (permease) [K15582]
- LIV_2180: Putative oligopeptide ABC transporter (ATP-binding protein) [K15583]
- LIV_2179: Putative oligopeptide ABC transporter (ATP-binding protein) [K10823]
- LIV_0117: Putative oligopeptide ABC transport system substrate-binding protein [K02035]
- LIV_0121: Putative oligopeptide ABC transporter (binding protein) [K02035]
- LIV_2482: Putative dipeptide ABC transporter (dipeptide-binding protein) [K02035]
- LIV_0118: Putative oligopeptide ABC transporter, permease protein [K02033]
- LIV_0119: Putative oligopeptide ABC transporter, permease protein [K02034]
- LIV_0245: Putative transporter [K02034]
- LIV_0465: Putative tagatose-1,6-diphosphate aldolase [K01635; EC 4.1.2.40]
- LIV_1330: Putative SpoIIIJ protein [K03217]
- LIV_2779: Putative SpoIIIJ protein [K03217]
- LIV_1848: Hypothetical protins containing ChW-repeats [K01318; EC 3.4.21.19]
- comK (LIV_2255): Putative competence transcription regulator ComK [K02250]
- LIV_1483: Putative protein-export membrane protein SecDF [K12257]
- secE (LIV_0222): Putative preprotein translocase subunit [K03073]
- LIV_2356: Putative preprotein translocase subunit SecG [K03075]
- secY (LIV_2523): Putative preprotein translocase subunit [K03076]
- LIV_1485: Putative unknown protein [K03210]
- LIV_0513: Putative preprotein translocase SecA subunit [K03070; EC 7.4.2.8]
- secA (LIV_2420): Putative translocase binding subunit (ATPase) [K03070; EC 7.4.2.8]
- LIV_1779: Putative SRP receptor alpha-subunit [K03110]
- ffh (LIV_1777): Putative signal recognition particle protein Ffh [K03106; EC 3.6.5.4]
- LIV_2425: Putative two-component response regulator DegU [K07692]
- smcL (LIV_1186): Putative sphingomyelinase-c [K01114; EC 3.1.4.3]

Name of this pathway: Quorum sensing - Listeria ivanovii subsp. ivanovii PAM 55
KEGG pathway liv02024
Class: Cellular Processes > Cellular community - prokaryotes
